# Lipoic acid metabolism - Candidatus Nanopelagicus limnae
KEGG pathway abam00785
Organism: Candidatus Nanopelagicus limnae (Prokaryotes > Bacteria > Actinomycetota > Nanopelagicus)
Projected from a reference pathway through KEGG orthologs, so not all of it need apply to this organism.
Class: Metabolism > Metabolism of cofactors and vitamins

Pyruvate oxidation, pyruvate => acetyl-CoA (module M00307, complete in this genome)
1) Pyruvate + Thiamin diphosphate => 2-(alpha-Hydroxyethyl)thiamine diphosphate. Pyruvate + Thiamin diphosphate <=> 2-(alpha-Hydroxyethyl)thiamine diphosphate + CO2 (R00014, EC 1.2.4.1). Catalysed by pyruvate dehydrogenase E1 component: aceE (B1s21122_01530).
2) 2-(alpha-Hydroxyethyl)thiamine diphosphate + Enzyme N6-(lipoyl)lysine <=> [Dihydrolipoyllysine-residue acetyltransferase] S-acetyldihydrolipoyllysine + Thiamin diphosphate (R03270, EC 1.2.4.1). Catalysed by pyruvate dehydrogenase E1 component: aceE.
3) [Dihydrolipoyllysine-residue acetyltransferase] S-acetyldihydrolipoyllysine => Acetyl-CoA + Enzyme N6-(dihydrolipoyl)lysine. Acetyl-CoA + Enzyme N6-(dihydrolipoyl)lysine <=> CoA + [Dihydrolipoyllysine-residue acetyltransferase] S-acetyldihydrolipoyllysine (R02569, EC 2.3.1.12). Catalysed by pyruvate dehydrogenase E2 component (dihydrolipoyllysine-residue acetyltransferase): sucB (B1s21122_02695).
  Alternative to steps 1-3: Pyruvate => Acetyl-CoA. Pyruvate + CoA + NAD+ <=> Acetyl-CoA + CO2 + NADH + H+ (R00209, EC 1.2.1.104). Catalysed by pyruvate dehydrogenase E1 component: aceE; dihydrolipoyl dehydrogenase: lpdA (B1s21122_02700); pyruvate dehydrogenase E2 component (dihydrolipoyllysine-residue acetyltransferase): sucB.
4) Enzyme N6-(dihydrolipoyl)lysine <=> Enzyme N6-(lipoyl)lysine. Enzyme N6-(dihydrolipoyl)lysine + NAD+ <=> Enzyme N6-(lipoyl)lysine + NADH + H+ (R07618, EC 1.8.1.4). Catalysed by dihydrolipoyl dehydrogenase: lpdA.

Lipoic acid biosynthesis, plants and bacteria, octanoyl-ACP => dihydrolipoyl-E2/H (module M00881, complete in this genome)
1) Octanoyl-[acp] => [Lipoyl-carrier protein E2]-N6-octanoyl-L-lysine. Octanoyl-[acp] + Lipoyl-carrier protein E2 <=> [Lipoyl-carrier protein E2]-N6-octanoyl-L-lysine + Acyl-carrier protein (R12427, EC 2.3.1.181). Catalysed by lipoyl(octanoyl) transferase: B1s21122_02670.
2) [Lipoyl-carrier protein E2]-N6-octanoyl-L-lysine => Enzyme N6-(dihydrolipoyl)lysine. [Lipoyl-carrier protein E2]-N6-octanoyl-L-lysine + [Fe-S] cluster scaffold protein carrying a [4Fe-4S]2+ cluster + 2 S-Adenosyl-L-methionine + 2 Reduced [2Fe-2S] ferredoxin + 8 H+ <=> Enzyme N6-(dihydrolipoyl)lysine + [Fe-S] cluster scaffold protein + 2 Hydrogen sulfide + 4 Fe2+ + 2 L-Methionine + 2 5'-Deoxyadenosine + 2 Oxidized [2Fe-2S] ferredoxin (R12423, EC 2.8.1.8). Catalysed by lipoyl synthase: lipA (B1s21122_02665).
3) From the substrate of step 1: Octanoyl-[acp] => [Glycine cleavage system H]-N6-octanoyl-L-lysine. Octanoyl-[acp] + Glycine cleavage system H <=> [Glycine cleavage system H]-N6-octanoyl-L-lysine + Acyl-carrier protein (R12428, EC 2.3.1.181). Catalysed by lipoyl(octanoyl) transferase: B1s21122_02670.
4) [Glycine cleavage system H]-N6-octanoyl-L-lysine => Dihydrolipoylprotein. [Glycine cleavage system H]-N6-octanoyl-L-lysine + [Fe-S] cluster scaffold protein carrying a [4Fe-4S]2+ cluster + 2 S-Adenosyl-L-methionine + 2 Reduced [2Fe-2S] ferredoxin + 8 H+ <=> Dihydrolipoylprotein + [Fe-S] cluster scaffold protein + 2 Hydrogen sulfide + 4 Fe2+ + 2 L-Methionine + 2 5'-Deoxyadenosine + 2 Oxidized [2Fe-2S] ferredoxin (R12424, EC 2.8.1.8). Catalysed by lipoyl synthase: lipA.

Glycine cleavage system (module M00621, complete in this genome)
1) Glycine + Lipoylprotein <=> [Protein]-S8-aminomethyldihydrolipoyllysine + CO2 (R03425, EC 1.4.4.2). Catalysed by glycine cleavage system P protein (glycine dehydrogenase): gcvP (B1s21122_03355).
2) [Protein]-S8-aminomethyldihydrolipoyllysine + Tetrahydrofolate <=> Dihydrolipoylprotein + 5,10-Methylenetetrahydrofolate + Ammonia (R04125, EC 2.1.2.10). Catalysed by glycine cleavage system T protein (aminomethyltransferase): gcvT (B1s21122_02710).
3) Dihydrolipoylprotein <=> Lipoylprotein. Dihydrolipoylprotein + NAD+ <=> Lipoylprotein + NADH + H+ (R03815, EC 1.8.1.4). Catalysed by dihydrolipoyl dehydrogenase: lpdA.
4) From the substrate of step 2: Glycine + Tetrahydrofolate => Ammonia + 5,10-Methylenetetrahydrofolate. Glycine + Tetrahydrofolate + NAD+ <=> 5,10-Methylenetetrahydrofolate + Ammonia + CO2 + NADH + H+ (R01221, EC 1.4.1.27). Catalysed by glycine cleavage system P protein (glycine dehydrogenase): gcvP; dihydrolipoyl dehydrogenase: lpdA; glycine cleavage system T protein (aminomethyltransferase): gcvT; glycine cleavage system H protein: gcvH (B1s21122_03380).

Further reactions
  2-Oxoglutarate + Thiamin diphosphate => 3-Carboxy-1-hydroxypropyl-ThPP. 2-Oxoglutarate + Thiamin diphosphate <=> 3-Carboxy-1-hydroxypropyl-ThPP + CO2 (R00621, EC 1.2.4.2). Catalysed by multifunctional 2-oxoglutarate metabolism enzyme: kgd (B1s21122_05265).
  3-Carboxy-1-hydroxypropyl-ThPP + Enzyme N6-(lipoyl)lysine <=> [Dihydrolipoyllysine-residue succinyltransferase] S-succinyldihydrolipoyllysine + Thiamin diphosphate (R03316, EC 1.2.4.2). Catalysed by multifunctional 2-oxoglutarate metabolism enzyme: kgd.
  [Dihydrolipoyllysine-residue succinyltransferase] S-succinyldihydrolipoyllysine => Succinyl-CoA + Enzyme N6-(dihydrolipoyl)lysine. Succinyl-CoA + Enzyme N6-(dihydrolipoyl)lysine <=> CoA + [Dihydrolipoyllysine-residue succinyltransferase] S-succinyldihydrolipoyllysine (R02570, EC 2.3.1.61). Catalysed by multifunctional 2-oxoglutarate metabolism enzyme: kgd.

Compounds on the reference map, across all species
CO2; Ammonia; Pyruvate; Acetyl-CoA; 2-Oxoglutarate; Glycine; Thiamin diphosphate; Succinyl-CoA; Tetrahydrofolate; 3-Methyl-2-oxobutanoic acid; 5,10-Methylenetetrahydrofolate; 4-Methyl-2-oxopentanoate; 2-Oxoadipate; Glutaryl-CoA; 2-Methylpropanoyl-CoA; (S)-3-Methyl-2-oxopentanoic acid; [Protein]-S8-aminomethyldihydrolipoyllysine; Octanoyl-CoA; Lipoylprotein; Dihydrolipoate; 3-Methylbutanoyl-CoA; Dihydrolipoylprotein; 2-(alpha-Hydroxyethyl)thiamine diphosphate; 3-Carboxy-1-hydroxypropyl-ThPP; Octanoyl-[acp]; [Dihydrolipoyllysine-residue succinyltransferase] S-glutaryldihydrolipoyllysine; Octanoic acid; Enzyme N6-(lipoyl)lysine; Enzyme N6-(dihydrolipoyl)lysine; 3-Methyl-1-hydroxybutyl-ThPP; [Dihydrolipoyllysine-residue (2-methylpropanoyl)transferase] S-(3-methylbutanoyl)dihydrolipoyllysine; 2-Methyl-1-hydroxypropyl-ThPP; [Dihydrolipoyllysine-residue (2-methylpropanoyl)transferase] S-(2-methylpropanoyl)dihydrolipoyllysine; 2-Methyl-1-hydroxybutyl-ThPP; [Dihydrolipoyllysine-residue (2-methylpropanoyl)transferase] S-(2-methylbutanoyl)dihydrolipoyllysine; (S)-2-Methylbutanoyl-CoA; Lipoyl-AMP; (R)-Lipoate; [Dihydrolipoyllysine-residue succinyltransferase] S-succinyldihydrolipoyllysine; [Dihydrolipoyllysine-residue acetyltransferase] S-acetyldihydrolipoyllysine; [Glycine cleavage system H]-N6-octanoyl-L-lysine; [Lipoyl-carrier protein E2]-N6-octanoyl-L-lysine; Dihydrolipoyl-AMP; 4-Carboxy-1-hydroxybutyryl-ThPP

Modules complete in this genome
  Glycine cleavage system (M00621)
  Pyruvate oxidation, pyruvate => acetyl-CoA (M00307)
  Lipoic acid biosynthesis, plants and bacteria, octanoyl-ACP => dihydrolipoyl-E2/H (M00881)

Related pathways
  Citrate cycle (TCA cycle); Fatty acid biosynthesis; Glycine, serine and threonine metabolism; Valine, leucine and isoleucine degradation; Lysine degradation; Pyruvate metabolism
